Citric Acid Cycle in Halomonas huangheensis BJGMM B45
Subsystem of EMBL GEMs Halomonas huangheensis BJGMM B45, a genome-scale metabolic model of Halomonas huangheensis BJGMM B45. It holds 12 reactions and 18 genes.
The model file names no subsystems; reactions are grouped by the subsystem or pathway that their identifiers have in BiGG, VMH, KEGG or MetaCyc, so a group may be only a fragment of its pathway.

- CoA + S Succinyldihydrolipoamide => Succinyl-CoA + Dihydrolipoamide in the cytosol. Oxoglutarate dehydrogenase (dihydrolipoamide S-succinyltransferase) (EC 2.3.1.61), encoded by WP_021820414.1.
- ATP + CoA + Succinate <=> ADP + Phosphate + Succinyl-CoA in the cytosol. Succinyl-CoA synthetase (ADP-forming) (EC 6.2.1.5), encoded by WP_021820416.1 and WP_021820417.1.
- Fumarate + H2O <=> L-Malate in the cytosol. Fumarase (EC 4.2.1.2), encoded by WP_021817467.1 or WP_021821016.1.
- L-Malate + NAD+ <=> H+ + NADH + Oxaloacetate in the cytosol. Malate dehydrogenase (EC 1.1.1.37), encoded by WP_021820230.1.
- Acetyl-CoA + H2O + Oxaloacetate => Citrate + CoA + H+ in the cytosol. Citrate synthase (EC 2.3.3.3), encoded by WP_021820408.1.
- Citrate <=> Isocitrate in the cytosol. Aconitase (EC 4.2.1.3), encoded by WP_021817333.1 or WP_021819800.1 or WP_021820562.1.
- Cis-Aconitate + H2O <=> Isocitrate in the cytosol. Aconitase (half-reaction B, Isocitrate hydro-lyase) (EC 4.2.1.3), encoded by WP_021817333.1 or WP_021819800.1 or WP_021820562.1.
- Isocitrate + NADP+ <=> 2-Oxoglutarate + CO2 + NADPH in the cytosol. Isocitrate dehydrogenase (NADP) (EC 1.1.1.42), encoded by WP_021820462.1.
- 2-Oxoglutarate + CoA + NAD+ => CO2 + NADH + Succinyl-CoA in the cytosol. 2-Oxogluterate dehydrogenase (EC 2.3.1.61), encoded by WP_021820414.1 and WP_021820415.1 and WP_031208590.1.
- Citrate <=> Cis-Aconitate + H2O in the cytosol. Aconitase (half-reaction A, Citrate hydro-lyase) (EC 4.2.1.3), encoded by WP_021817333.1 or WP_021819800.1 or WP_021820562.1.
- Citrate => Acetate + Oxaloacetate in the cytosol. Citrate lyase (EC 4.1.3.6), encoded by WP_021821105.1.
- FADH2 + Fumarate => FAD + Succinate in the cytosol. Succinate dehydrogenase (EC 1.3.5.1), encoded by WP_021820410.1 and WP_021820411.1 and WP_021820412.1 and WP_031208588.1.

Genes: WP_021817333.1, WP_021819800.1, WP_021820562.1, WP_021820414.1, WP_021820415.1, WP_031208590.1, WP_021821105.1, WP_021820408.1, WP_021817467.1, WP_021821016.1, WP_021820462.1, WP_021820230.1, WP_021820410.1, WP_021820411.1, WP_021820412.1, WP_031208588.1, WP_021820416.1, WP_021820417.1